Folate biosynthesis in Kutzneria albida DSM 43870

Genome GCF_000525635.1 (Actinomycetota); 8 of 9 orthologous groups present.

- FolE, GTP cyclohydrolase I (COG0302; EC 3.5.4.16): KALB_RS15210 (WP_236650260.1, 194 aa), KALB_RS20140 (WP_035966504.1, 199 aa)
  GTP + H2O = 7,8-dihydroneopterin 3'-triphosphate + formate + H(+)
- NIF3, GTP cyclohydrolase II (COG0327; EC 3.5.4.16): KALB_RS05210 (WP_025354671.1, 279 aa)
  GTP + H2O = 7,8-dihydroneopterin 3'-triphosphate + formate + H(+)
- PhoA, Alkaline phosphatase (COG1785; EC 3.1.3.1): KALB_RS25055 (WP_025358456.1, 464 aa)
  a phosphate monoester + H2O = an alcohol + phosphate
- FolB, Dihydroneopterin aldolase (COG1539; EC 4.1.2.25): KALB_RS01850 (WP_025354022.1, 126 aa)
  7,8-dihydroneopterin = 6-hydroxymethyl-7,8-dihydropterin + glycolaldehyde
- FolK, 7,8-dihydro-6-hydroxymethylpterin-pyrophosphokinase (COG0801; EC 2.7.6.3): KALB_RS01855 (WP_025354023.1, 162 aa)
  6-hydroxymethyl-7,8-dihydropterin + ATP = (7,8-dihydropterin-6-yl)methyl diphosphate + AMP + H(+)
- FolP, Dihydropteroate synthase (COG0294; EC 2.5.1.15): KALB_RS01845 (WP_025354021.1, 268 aa), KALB_RS04690 (WP_025354570.1, 289 aa)
  (7,8-dihydropterin-6-yl)methyl diphosphate + 4-aminobenzoate = 7,8-dihydropteroate + diphosphate
- FolC, Folylpolyglutamate synthase/Dihydrofolate synthase (COG0285; EC 6.3.2.12;EC 6.3.2.17): KALB_RS07835 (WP_025355171.1, 455 aa), KALB_RS37860 (WP_025360889.1, 393 aa)
  7,8-dihydropteroate + L-glutamate + ATP = 7,8-dihydrofolate + ADP + phosphate + H(+); (6S)-5,6,7,8-tetrahydrofolyl-(gamma-L-Glu)(n) + L-glutamate + ATP = (6S)-5,6,7,8-tetrahydrofolyl-(gamma-L-Glu)(n+1) + ADP + phosphate + H(+)
- FolA, Dihydrofolate reductase (COG0262; EC 1.5.1.3): KALB_RS11455 (WP_025355861.1, 178 aa), KALB_RS11500 (WP_025355869.1, 184 aa), KALB_RS14525 (WP_025356440.1, 183 aa), KALB_RS14600 (WP_025356455.1, 192 aa), KALB_RS17190 (WP_081789368.1, 190 aa), KALB_RS20750 (WP_025357634.1, 180 aa), KALB_RS21015 (WP_025357685.1, 196 aa), KALB_RS26995 (WP_025358805.1, 207 aa), KALB_RS28230 (WP_025359042.1, 197 aa), KALB_RS32085 (WP_025359774.1, 200 aa)
  (6S)-5,6,7,8-tetrahydrofolate + NADP(+) = 7,8-dihydrofolate + NADPH + H(+)
Not found in this genome: FolE2 (COG1469)
